Gut microbiome atlas model msp_2066: Drug metabolism - other enzymes
Organism: unclassified Megasphaera (metagenomic species pangenome msp_2066)
6 reactions.
The model file names no subsystems; reactions are grouped by the subsystem or pathway that their identifiers have in BiGG, VMH, KEGG or MetaCyc, so a group may be only a fragment of its pathway.

- NH3 + Doxifluridine -> H2O + H+ + 5'-Deoxy-5-fluorocytidine in the cytosol. 5'-deoxy-5-fluorocytidine aminohydrolase (EC 3.5.4.5), no gene assigned.
- PRPP + Mercaptopurine <-> PPi + 6-Thioinosine 5'-monophosphate in the cytosol. 6-thioinosine 5'-monophosphate:diphosphate (EC 2.4.2.8), no gene assigned.
- H2O + NAD + 6-Thioinosine 5'-monophosphate <-> NADH + H+ + 6-Thioxanthine 5'-monophosphate in the cytosol. 6-thioinosine 5'-monophosphate:NAD+ oxidoreductase (EC 1.1.1.205), no gene assigned.
- PRPP + 6-Methylmercaptopurine -> PPi + 6-Methylthioinosine-5'-monophosphate in the cytosol. 6-methylthiopurine 5'-monophosphate ribonucleotide:diphosphate (EC 2.4.2.8), no gene assigned.
- PRPP + Thioguanine <-> PPi + 6-Thioguanosine monophosphate in the cytosol. 6-thioguanosine monophosphate:diphosphate (EC 2.4.2.8), no gene assigned.
- PPi + AMP + L-Glutamate + H+ + 6-Thioguanosine monophosphate -> H2O + ATP + L-Glutamine + 6-Thioxanthine 5'-monophosphate in the cytosol. 6-thioxanthine 5'-monophosphate:L-glutamine amido-ligase (EC 6.3.5.2), no gene assigned.